Siroheme biosynthesis in Basidiobolus meristosporus CBS 931.73

Class: Porphyrin-containing compound metabolism. Proteins placed by automatic annotation (unreviewed entries).

Sub-pathway: precorrin-2 from uroporphyrinogen III
Step 1 of 1: uroporphyrinogen-III C-methyltransferase (EC 2.1.1.107); precorrin-2 dehydrogenase (EC 1.3.1.76). Genes: K493DRAFT_322066 (A0A1Y1VRC5), K493DRAFT_313714 (A0A1Y1YJL3), K493DRAFT_311398 (A0A1Y1Z1Z4)
  uroporphyrinogen III + 2 S-adenosyl-L-methionine = precorrin-2 + 2 S-adenosyl-L-homocysteine + H(+) [RHEA:32459]
  precorrin-2 + NAD(+) = sirohydrochlorin + NADH + 2 H(+) [RHEA:15613]

Sub-pathway: sirohydrochlorin from precorrin-2
Step 1 of 1: precorrin-2 dehydrogenase (EC 1.3.1.76). Genes: K493DRAFT_319555 (A0A1Y1XQX5)
  precorrin-2 + NAD(+) = sirohydrochlorin + NADH + 2 H(+) [RHEA:15613]
